Organism: Chlamydomonas reinhardtii
Source: MapMan bin assignment (MapMan 3, JGI v5.5)

Genes assigned to this bin (2):
- CHLRE_10g423500v5 (uncharacterized protein)
- CHLRE_11g467753v5 (uncharacterized protein)

MapMan bin: tetrapyrrole synthesis > heme oxygenase
Identifier: 19.21
Parent bin: tetrapyrrole synthesis
